AMP biosynthesis via salvage pathway in Corynebacterium humireducens NBRC 106098 = DSM 45392

Class: Purine metabolism. Proteins placed by automatic annotation (unreviewed entries).

Sub-pathway: AMP from ADP
Step 1 of 1: adenylate kinase (EC 2.7.4.3). Genes: adk (B842_01945, A0A0B5D593)
  AMP + ATP = 2 ADP [RHEA:12973]

Sub-pathway: AMP from adenine
Step 1 of 1: adenine phosphoribosyltransferase (EC 2.4.2.7). Genes: apt (B842_07380, A0A0B5D329)
  AMP + diphosphate = 5-phospho-alpha-D-ribose 1-diphosphate + adenine [RHEA:16609]
